phaeogem Hapterophycus canaliculatus MALE: Reactions with no subsystem (part 1 of 24)
Organism: Hapterophycus canaliculatus
1202 reactions and 6835 genes.

- prostaglandin E1 + NADP+ <-> 15-dehydro-prostaglandin E1 + NADPH + H+ in the cytosol. (13E)-(15S)-11alpha,15-dihydroxy-9-oxoprost-13-enoate:NADP+, encoded by (H_canaliculatus_M_contigs6889_1_1) or (H_canaliculatus_M_contigs12253_1_1).
- GDP-4-dehydro-α-D-rhamnose + NADPH + H+ -> GDP-β-L-fucose + NADP+ in the cytosol. GDP-4-keto-6-deoxy-D-mannose-3,5-epimerase-4-reductase, encoded by (H_canaliculatus_M_contigs899_1_1 and H_canaliculatus_M_contigs7189_1_1) or (H_canaliculatus_M_contigs899_1_1) or (H_canaliculatus_M_contigs7189_1_1).
- GDP-β-L-fucose + Man3(GlcNAc)4-[protein] -> a β-D-GlcNAc-(1→2)-α-D-Man-(1→3)-[β-D-GlcNAc-(1→2)-α-D-Man-(1→6)]-[β-D-Xyl-(1→2)]-β-D-Man-(1→4)-β-D-GlcNAc-(1→4)-[α-L-Fuc-(1→3)]-β-D-GlcNAc}-N-Asn-[protein] + H+ + GDP in the cytosol. GDP-L-Fuc:Asn-linked GlcNAc alpha1,3-fucosyltransferase, encoded by (H_canaliculatus_M_contigs5061_1_1 and H_canaliculatus_M_contigs21859_1_1 and H_canaliculatus_M_contigs45850_1_1) or (H_canaliculatus_M_contigs5061_1_1 and H_canaliculatus_M_contigs45850_1_1) or (H_canaliculatus_M_contigs68838_1_1).
- GDP-β-L-fucose + a [protein]-L-serine -> GDP + a [protein]-3-O-α-L-fucosyl-L-serine + H+ in the cytosol. GDP-L-fucose:polypeptide fucosyltransferase, encoded by H_canaliculatus_M_contigs6792_1_1.
- GDP-β-L-fucose + a type 4 histo-blood group antigen precursor disaccharide -> an H type 4 histo-blood group antigen + GDP + H+ in the cytosol. RXN-18238, encoded by (H_canaliculatus_M_contigs4166_2_1) or (H_canaliculatus_M_contigs3102_1_1).
- GDP-β-L-fucose + a type 5 histo-blood group antigen precursor disaccharide -> an H type 5 histo-blood group antigen + GDP + H+ in the cytosol. RXN-18239, encoded by (H_canaliculatus_M_contigs4166_2_1) or (H_canaliculatus_M_contigs3102_1_1).
- GDP-β-L-fucose + a [protein]-(L-serine/L-threonine) -> GDP + a [protein]-3-O-α-L-fucosy-(L-serine/L-threonine) + H+ in the cytosol. RXN-22953, encoded by H_canaliculatus_M_contigs6792_1_1.
- GDP-β-L-fucose + a [protein with EGF-like domain]-(L-serine/L-threonine) -> GDP + a [protein with EGF-like domain]-3-O-α-L-fucosy-(L-serine/L-threonine) + H+ in the cytosol. RXN-22955, encoded by H_canaliculatus_M_contigs6792_1_1.
- D-sorbitol + NADP+ <-> keto-L-sorbose + NADPH + H+ in the cytosol. D-glucitol:NADP+ oxidoreductase, encoded by (H_canaliculatus_M_contigs9750_1_1 and H_canaliculatus_M_contigs11140_1_3) or (H_canaliculatus_M_contigs72591_1_1).
- L-iditol + NAD+ <-> keto-L-sorbose + NADH + H+ in the cytosol. L-iditol:NAD+ 2-oxidoreductase, encoded by H_canaliculatus_M_contigs20148_1_1.
- keto-L-sorbose <-> L-sorbopyranose in the cytosol. RXN-14811, no gene assigned.
- androstan-3α,17β-diol + NAD+ -> NADH + H+ + 5-dihydrotestosterone in the cytosol. (R)-20-hydroxysteroid dehydrogenase, encoded by H_canaliculatus_M_contigs72591_1_1.
- H+ + N,N-dimethylaniline + dioxygen + NADPH -> N,N-dimethylaniline-N-oxide + H2O + NADP+ in the cytosol. N,N-dimethylaniline,NADPH:oxygen oxidoreductase(N-oxide-forming), encoded by (H_canaliculatus_M_contigs7755_1_1) or (H_canaliculatus_M_contigs7239_2_1) or (H_canaliculatus_M_contigs40084_1_1) or (H_canaliculatus_M_contigs5403_1_1) or (H_canaliculatus_M_contigs78390_1_1) or (H_canaliculatus_M_contigs2131_1_1) or (H_canaliculatus_M_contigs2986_1_1) or (H_canaliculatus_M_contigs3051_1_1) or (H_canaliculatus_M_contigs29312_2_1) or (H_canaliculatus_M_contigs29312_2_1 and H_canaliculatus_M_contigs7239_2_1) or (H_canaliculatus_M_contigs78390_1_1 and H_canaliculatus_M_contigs40084_1_1 and H_canaliculatus_M_contigs57452_1_1 and H_canaliculatus_M_contigs5834_2_1).
- 5β-cholestane-3α,7α-diol + a reduced [NADPH-hemoprotein reductase] + dioxygen -> 5β-cholestane-3α,7α,12α-triol + an oxidized [NADPH-hemoprotein reductase] + H2O in the cytosol. 5beta-cholestane-3alpha,7alpha-diol,NADPH:oxygen, encoded by H_canaliculatus_M_contigs9580_1_1.
- (1R,2R)-cyclohexa-3,5-diene-1,2-diol + NADP+ <-> catechol + NADPH + H+ in the cytosol. trans-1,2-dihydrobenzene-1,2-diol:NADP+ oxidoreductase, encoded by (H_canaliculatus_M_contigs15211_1_1) or (H_canaliculatus_M_contigs347_2_1) or (H_canaliculatus_M_contigs3346_1_1).
- a [lipoyl-carrier protein]-N6-[(R)-dihydrolipoyl]-L-lysine + NAD+ -> a [lipoyl-carrier protein]-N6-[(R)-lipoyl]-L-lysine + NADH + H+ in the cytosol. LDP-Glc, encoded by (H_canaliculatus_M_contigs55296_1_1 and H_canaliculatus_M_contigs5863_1_1 and H_canaliculatus_M_contigs75657_1_1 and H_canaliculatus_M_contigs51013_1_1) or (H_canaliculatus_M_contigs13328_1_1 and H_canaliculatus_M_contigs49196_1_1) or (H_canaliculatus_M_contigs5863_1_1 and H_canaliculatus_M_contigs75657_1_1 and H_canaliculatus_M_contigs51013_1_1) or (H_canaliculatus_M_contigs3860_4_1) or (H_canaliculatus_M_contigs13328_1_1 and H_canaliculatus_M_contigs49196_1_1 and H_canaliculatus_M_contigs3860_4_1) or (H_canaliculatus_M_contigs13328_1_1) or (H_canaliculatus_M_contigs75657_1_1) or (H_canaliculatus_M_contigs55296_1_1) or (H_canaliculatus_M_contigs51013_1_1) or (H_canaliculatus_M_contigs5863_1_1 and H_canaliculatus_M_contigs75657_1_1).
- an 11-β-hydroxysteroid + NADP+ <-> an 11-oxosteroid + NADPH + H+ in the cytosol. 11-beta-hydroxysteroid dehydrogenase [NAD(P)], encoded by H_canaliculatus_M_contigs6179_1_1.
- H2O + 2-carboxy-D-arabinitol 1-phosphate -> phosphate + 2-carboxy-D-arabinitol in the cytosol. 2-Carboxy-D-arabinitol-1-phosphate 1-phosphohydrolase, encoded by (H_canaliculatus_M_contigs11892_1_1) or (H_canaliculatus_M_contigs21549_1_1).
- S-adenosyl-L-methionine + (R,S)-tetrahydrobenzylisoquinoline -> H+ + S-adenosyl-L-homocysteine + N-methyl-(R,S)-tetrahydrobenzylisoquinoline in the cytosol. S-Adenosyl-L-methionine:(RS)-1-benzyl-1,2,3,4-tetrahydroisoquinolie, encoded by H_canaliculatus_M_contigs27286_1_1 and H_canaliculatus_M_contigs23596_1_2.
- S-adenosyl-L-methionine + a [protein]-L-arginine <-> S-adenosyl-L-homocysteine + a [protein]-Nω-methyl-L-arginine + H+ in the cytosol. protein-arginine omega-N monomethyltransferase, encoded by (H_canaliculatus_M_contigs1161_2_1) or (H_canaliculatus_M_contigs6464_2_1 and H_canaliculatus_M_contigs14588_1_1) or (H_canaliculatus_M_contigs7171_1_1) or (H_canaliculatus_M_contigs4782_1_2) or (H_canaliculatus_M_contigs22129_2_1 and H_canaliculatus_M_contigs35855_1_1 and H_canaliculatus_M_contigs32174_1_1) or (H_canaliculatus_M_contigs63248_1_1) or (H_canaliculatus_M_contigs28694_1_1) or (H_canaliculatus_M_contigs32174_1_1) or (H_canaliculatus_M_contigs36936_1_1 and H_canaliculatus_M_contigs40170_1_1) or (H_canaliculatus_M_contigs66991_1_2) or (H_canaliculatus_M_contigs6464_2_1) or (H_canaliculatus_M_contigs48248_1_1) or (H_canaliculatus_M_contigs36936_1_1) or (H_canaliculatus_M_contigs3440_1_1) or (H_canaliculatus_M_contigs48248_1_1 and H_canaliculatus_M_contigs66991_1_2 and H_canaliculatus_M_contigs12584_1_2) or (H_canaliculatus_M_contigs50933_1_1) or (H_canaliculatus_M_contigs14588_1_1) or (H_canaliculatus_M_contigs48248_1_1 and H_canaliculatus_M_contigs12584_4_1 and H_canaliculatus_M_contigs50933_1_1 and H_canaliculatus_M_contigs66991_1_2 and H_canaliculatus_M_contigs12584_1_2 and H_canaliculatus_M_contigs21132_1_1 and H_canaliculatus_M_contigs12584_2_1) or (H_canaliculatus_M_contigs7799_1_1) or (H_canaliculatus_M_contigs10268_1_1) or (H_canaliculatus_M_contigs35855_1_1 and H_canaliculatus_M_contigs32174_1_1) or (H_canaliculatus_M_contigs1892_1_1) or (H_canaliculatus_M_contigs14003_1_3) or (H_canaliculatus_M_contigs21132_1_1) or (H_canaliculatus_M_contigs36936_1_1 and H_canaliculatus_M_contigs67752_1_1 and H_canaliculatus_M_contigs40170_1_1) or (H_canaliculatus_M_contigs12584_1_2) or (H_canaliculatus_M_contigs12584_2_1 and H_canaliculatus_M_contigs12584_4_1 and H_canaliculatus_M_contigs50933_1_1) or (H_canaliculatus_M_contigs14003_1_3 and H_canaliculatus_M_contigs4782_1_2 and H_canaliculatus_M_contigs28694_1_1) or (H_canaliculatus_M_contigs24481_1_1) or (H_canaliculatus_M_contigs67752_1_1) or (H_canaliculatus_M_contigs15110_1_1) or (H_canaliculatus_M_contigs7628_2_1 and H_canaliculatus_M_contigs34756_2_1) or (H_canaliculatus_M_contigs14003_1_3 and H_canaliculatus_M_contigs28694_1_1).
- S-adenosyl-L-methionine + [cytochrome c]-L-arginine -> [cytochrome c]-Nω-methyl-arginine + S-adenosyl-L-homocysteine + H+ in the cytosol. S-adenosyl-L-methionine:[cytochrome c]-arginine Nomega-methyltransferase, encoded by (H_canaliculatus_M_contigs32174_1_1) or (H_canaliculatus_M_contigs3440_1_1) or (H_canaliculatus_M_contigs28694_1_1) or (H_canaliculatus_M_contigs4782_1_2) or (H_canaliculatus_M_contigs6464_2_1 and H_canaliculatus_M_contigs14588_1_1) or (H_canaliculatus_M_contigs36936_1_1 and H_canaliculatus_M_contigs40170_1_1) or (H_canaliculatus_M_contigs10268_1_1) or (H_canaliculatus_M_contigs14588_1_1) or (H_canaliculatus_M_contigs1161_2_1) or (H_canaliculatus_M_contigs7171_1_1) or (H_canaliculatus_M_contigs22129_2_1 and H_canaliculatus_M_contigs35855_1_1 and H_canaliculatus_M_contigs32174_1_1) or (H_canaliculatus_M_contigs63248_1_1).
- [histone]-L-arginine + S-adenosyl-L-methionine -> S-adenosyl-L-homocysteine + [histone]-Nω-methyl-arginine + 2 H+ in the cytosol. S-adenosyl-L-methionine:histone-arginine Nomega-methyltransferase, encoded by (H_canaliculatus_M_contigs32174_1_1) or (H_canaliculatus_M_contigs3440_1_1) or (H_canaliculatus_M_contigs28694_1_1) or (H_canaliculatus_M_contigs4782_1_2) or (H_canaliculatus_M_contigs6464_2_1 and H_canaliculatus_M_contigs14588_1_1) or (H_canaliculatus_M_contigs36936_1_1 and H_canaliculatus_M_contigs40170_1_1) or (H_canaliculatus_M_contigs10268_1_1) or (H_canaliculatus_M_contigs14588_1_1) or (H_canaliculatus_M_contigs1161_2_1) or (H_canaliculatus_M_contigs7171_1_1) or (H_canaliculatus_M_contigs22129_2_1 and H_canaliculatus_M_contigs35855_1_1 and H_canaliculatus_M_contigs32174_1_1) or (H_canaliculatus_M_contigs63248_1_1).
- [myelin basic protein]-L-arginine + S-adenosyl-L-methionine -> [myelin basic protein]-Nω-methyl-arginine + H+ + S-adenosyl-L-homocysteine in the cytosol. S-adenosyl-L-methionine:[myelin-basic-protein]-arginine Nomega-methyltransferase, encoded by (H_canaliculatus_M_contigs6464_2_1 and H_canaliculatus_M_contigs14588_1_1) or (H_canaliculatus_M_contigs32174_1_1) or (H_canaliculatus_M_contigs3440_1_1) or (H_canaliculatus_M_contigs10268_1_1) or (H_canaliculatus_M_contigs28694_1_1) or (H_canaliculatus_M_contigs4782_1_2) or (H_canaliculatus_M_contigs36936_1_1 and H_canaliculatus_M_contigs40170_1_1) or (H_canaliculatus_M_contigs14588_1_1) or (H_canaliculatus_M_contigs1161_2_1) or (H_canaliculatus_M_contigs7171_1_1) or (H_canaliculatus_M_contigs22129_2_1 and H_canaliculatus_M_contigs35855_1_1 and H_canaliculatus_M_contigs32174_1_1) or (H_canaliculatus_M_contigs63248_1_1).
- 3 S-adenosyl-L-methionine + a [ribulose-1,5-bisphosphate-carboxylase]-lysine -> a [ribulose-1,5-bisphosphate-carboxylase]-N6,N6,N6-trimethyl-L-lysine + 3 S-adenosyl-L-homocysteine + 3 H+ in the cytosol. 2.1.1.127-RXN, encoded by (H_canaliculatus_M_contigs17233_1_2) or (H_canaliculatus_M_contigs7634_1_1) or (H_canaliculatus_M_contigs35178_1_1) or (H_canaliculatus_M_contigs35178_1_1 and H_canaliculatus_M_contigs47982_1_1) or (H_canaliculatus_M_contigs47982_1_1) or (H_canaliculatus_M_contigs2299_3_1 and H_canaliculatus_M_contigs18486_1_1 and H_canaliculatus_M_contigs37069_1_1 and H_canaliculatus_M_contigs37069_2_1) or (H_canaliculatus_M_contigs7634_1_1 and H_canaliculatus_M_contigs17233_1_2) or (H_canaliculatus_M_contigs18486_1_1 and H_canaliculatus_M_contigs37069_1_1 and H_canaliculatus_M_contigs37069_2_1) or (H_canaliculatus_M_contigs2299_3_1) or (H_canaliculatus_M_contigs6867_1_1).
- S-adenosyl-L-methionine + trans-aconitate -> (E)-2-(methoxycarbonylmethyl)butenedioate + S-adenosyl-L-homocysteine in the cytosol. trans-aconitate 3-methyltransferase, encoded by H_canaliculatus_M_contigs3934_1_1.
- S-adenosyl-L-methionine + a guanosine18 in tRNA -> a 2'-O-methylguanosine18 in tRNA + H+ + S-adenosyl-L-homocysteine in the cytosol. S-adenosyl-L-methionine:tRNA (guanosine18-2'-O)-methyltransferase, encoded by (H_canaliculatus_M_contigs18956_1_1) or (H_canaliculatus_M_contigs743_3_1) or (H_canaliculatus_M_contigs34724_1_1) or (H_canaliculatus_M_contigs28121_1_1 and H_canaliculatus_M_contigs1767_1_1) or (H_canaliculatus_M_contigs28121_1_1) or (H_canaliculatus_M_contigs15606_1_1 and H_canaliculatus_M_contigs34724_1_1 and H_canaliculatus_M_contigs18956_1_1) or (H_canaliculatus_M_contigs15606_1_1) or (H_canaliculatus_M_contigs1767_1_1).
- S-adenosyl-L-methionine + a [calmodulin] L-lysine -> a [calmodulin] N6-methyl-L-lysine + S-adenosyl-L-homocysteine + 2 H+ in the cytosol. S-adenosyl-L-methionine:calmodulin-L-lysine 6-N-methyltransferase, encoded by (H_canaliculatus_M_contigs4638_1_1) or (H_canaliculatus_M_contigs15421_2_2) or (H_canaliculatus_M_contigs14349_1_1).
- S-adenosyl-L-methionine + a 5'-(N7-methyl 5'-triphosphoguanosine)-(2'-O-methyladenosine)-[mRNA] -> a 5'-(N7-methyl 5'-triphosphoguanosine)-(N6,2'-O-dimethyladenosine)-[mRNA] + S-adenosyl-L-homocysteine + H+ in the cytosol. mRNA (2'-O-methyladenosine-N6-)-methyltransferase, encoded by (H_canaliculatus_M_contigs28638_1_3) or (H_canaliculatus_M_contigs71753_1_1) or (H_canaliculatus_M_contigs7621_1_1).
- S-adenosyl-L-methionine + a [protein]-L-β-isoaspartate -> S-adenosyl-L-homocysteine + a protein L-β-isoaspartate α-methyl ester in the cytosol. D-aspartyl/L-isoaspartyl methyltransferase, encoded by (H_canaliculatus_M_contigs34613_1_1) or (H_canaliculatus_M_contigs383_2_1) or (H_canaliculatus_M_contigs71512_1_1 and H_canaliculatus_M_contigs34613_1_1) or (H_canaliculatus_M_contigs39579_2_1) or (H_canaliculatus_M_contigs29500_1_1) or (H_canaliculatus_M_contigs29500_1_1 and H_canaliculatus_M_contigs71512_1_1 and H_canaliculatus_M_contigs34613_1_1) or (H_canaliculatus_M_contigs7745_1_1).
- myristoyl-CoA + an N-terminal glycyl-[protein] -> an N-terminal N-myristoyl-glycyl-[protein] + CoA + H+ in the cytosol. Tetradecanoyl-CoA:glycylpeptide N-tetradecanoyltransferase, encoded by (H_canaliculatus_M_contigs19710_2_1 and H_canaliculatus_M_contigs19710_1_1) or (H_canaliculatus_M_contigs9673_2_1) or (H_canaliculatus_M_contigs36106_1_1) or (H_canaliculatus_M_contigs9673_2_1 and H_canaliculatus_M_contigs30014_1_1) or (H_canaliculatus_M_contigs30014_1_1) or (H_canaliculatus_M_contigs19710_1_1) or (H_canaliculatus_M_contigs9673_2_1 and H_canaliculatus_M_contigs19710_2_1 and H_canaliculatus_M_contigs19710_1_1 and H_canaliculatus_M_contigs30014_1_1) or (H_canaliculatus_M_contigs19710_2_1).
- UDP-N-acetyl-α-D-glucosamine + a 1-phosphatidyl-1D-myo-inositol -> a 6-(N-acetyl-α-D-glucosaminyl)-1-phosphatidyl-1D-myo-inositol + UDP + H+ in the cytosol. 2.4.1.198-RXN, encoded by (H_canaliculatus_M_contigs7420_1_2) or (H_canaliculatus_M_contigs4694_2_1) or (H_canaliculatus_M_contigs32933_1_1) or (H_canaliculatus_M_contigs18235_1_1) or (H_canaliculatus_M_contigs13646_1_1) or (H_canaliculatus_M_contigs32933_1_1 and H_canaliculatus_M_contigs64752_2_1) or (H_canaliculatus_M_contigs58029_1_1) or (H_canaliculatus_M_contigs46906_1_1) or (H_canaliculatus_M_contigs57341_1_1) or (H_canaliculatus_M_contigs42544_1_1).
- a 6-(N-acetyl-α-D-glucosaminyl)-1-phosphatidyl-1D-myo-inositol + H2O -> acetate + 6-(α-D-glucosaminyl)-1-phosphatidyl-1D-myo-inositol in the cytosol. 6-(N-acetyl-alpha-D-glucosaminyl)-1-phosphatidyl-1D-myo-inositol acetylhydrolase, encoded by H_canaliculatus_M_contigs53631_1_1 and H_canaliculatus_M_contigs22407_3_1.
- acetic acid <-> H+ + acetate in the cytosol. RXN-22319, no gene assigned.
- 6-(α-D-glucosaminyl)-1-phosphatidyl-1D-myo-inositol -> 6-(α-D-glucosaminyl)-1D-myo-inositol 1,2-cyclic phosphate + a 1,2-diacyl-sn-glycerol in the cytosol. 6-(alpha-D-glucosaminyl)-1-phosphatidyl-1D-myo-inositol, encoded by (H_canaliculatus_M_contigs44785_1_1 and H_canaliculatus_M_contigs15566_1_1) or (H_canaliculatus_M_contigs15566_1_1) or (H_canaliculatus_M_contigs44785_1_1).
- a 1,2-diacyl-sn-glycerol + a phospholipid -> a triacyl-sn-glycerol + a lysophospholipid in the cytosol. PDAT, encoded by (H_canaliculatus_M_contigs61110_1_1 and H_canaliculatus_M_contigs41371_1_1) or (H_canaliculatus_M_contigs58265_1_1) or (H_canaliculatus_M_contigs3821_1_6) or (H_canaliculatus_M_contigs9880_1_1) or (H_canaliculatus_M_contigs13466_1_1) or (H_canaliculatus_M_contigs40693_1_1) or (H_canaliculatus_M_contigs52825_1_1).
- a lysophospholipid + H2O -> H+ + a carboxylate + a glycerophosphodiester in the cytosol. RXN-21069, encoded by (H_canaliculatus_M_contigs57642_1_1 and H_canaliculatus_M_contigs51600_1_1) or (H_canaliculatus_M_contigs20173_1_1).
- a ceramide + a phosphatidylcholine <-> a sphingomyelin + a 1,2-diacyl-sn-glycerol in the cytosol. SM synthase, encoded by (H_canaliculatus_M_contigs49187_1_1 and H_canaliculatus_M_contigs67977_1_1 and H_canaliculatus_M_contigs57618_1_1) or (H_canaliculatus_M_contigs67977_1_1 and H_canaliculatus_M_contigs57618_1_1) or (H_canaliculatus_M_contigs53973_1_1).
- a sphingomyelin + H2O -> a ceramide + phosphocholine + H+ in the cytosol. neutral sphingomyelinase, encoded by (H_canaliculatus_M_contigs61961_1_1) or (H_canaliculatus_M_contigs26_5_1) or (H_canaliculatus_M_contigs26_5_1 and H_canaliculatus_M_contigs61961_1_1) or (H_canaliculatus_M_contigs7832_1_1).
- a ceramide + CDP-choline -> a sphingomyelin + CMP + H+ in the cytosol. CDP-choline:N-acylsphingosine cholinephosphotransferase, encoded by H_canaliculatus_M_contigs49187_1_1 and H_canaliculatus_M_contigs67977_1_1 and H_canaliculatus_M_contigs57618_1_1.
- a 1-phosphatidyl-1D-myo-inositol + a ceramide -> a 1,2-diacyl-sn-glycerol + an inositol-phosphoceramide in the cytosol. RXN-21845, encoded by (H_canaliculatus_M_contigs26547_1_1 and H_canaliculatus_M_contigs67842_1_1) or (H_canaliculatus_M_contigs34952_1_2) or (H_canaliculatus_M_contigs53973_1_1).
- a donor xyloglucan + an acceptor xyloglucan <-> a donor Xyloglucan with cleaved xyloglucanyl segment + an acceptor xyloglucan with xyloglucanyl segment in the cytosol. endo-xyloglucan transferase, encoded by (H_canaliculatus_M_contigs61694_1_1) or (H_canaliculatus_M_contigs18485_1_1) or (H_canaliculatus_M_contigs18485_5_1 and H_canaliculatus_M_contigs18485_1_1 and H_canaliculatus_M_contigs61694_1_1) or (H_canaliculatus_M_contigs18485_5_1).
- UDP-N-acetyl-α-D-glucosamine + a [protein]-trans-4-hydroxy-L-proline -> a protein-O-(N-acetyl-D-glucosaminyl)-trans-4-hydroxy-L-proline + UDP + H+ in the cytosol. Skp1-HyPro GlcNAc-transferase, encoded by (H_canaliculatus_M_contigs6127_1_1) or (H_canaliculatus_M_contigs14452_1_1) or (H_canaliculatus_M_contigs26764_1_1) or (H_canaliculatus_M_contigs11810_1_1) or (H_canaliculatus_M_contigs23360_1_2 and H_canaliculatus_M_contigs26764_1_1) or (H_canaliculatus_M_contigs2667_1_1).
- UDP-N-acetyl-α-D-galactosamine + an N-acetyl-β-D-glucosaminyl-R <-> N-acetyl-β-D-galactosaminyl-(1->4)-N-acetyl-β-D-glucosaminyl-[protein] + H+ + UDP in the cytosol. N-acetyl-beta-glucosaminyl-glycoprotein 4-beta-N-acetylgalactosaminyltransferase, encoded by (H_canaliculatus_M_contigs6627_1_1) or (H_canaliculatus_M_contigs44877_1_1).
- UDP-α-D-galactose + a 2-(2-hydroxyacyl)sphingosine -> a 1-(β-D-galactosyl)-2-(2-hydroxyacyl)sphingosine + H+ + UDP in the cytosol. 2-hydroxyacylsphingosine 1-beta-galactosyltransferase, encoded by (H_canaliculatus_M_contigs47203_1_1) or (H_canaliculatus_M_contigs5499_3_1) or (H_canaliculatus_M_contigs21106_1_1).
- UDP-N-acetyl-α-D-glucosamine + a [protein]-L-asparagine <-> a [protein]-N4-(N-acetyl-β-D-glucosaminyl)-L-asparagine + UDP + H+ in the cytosol. protein N-acetylglucosaminyltransferase, encoded by (H_canaliculatus_M_contigs14666_1_1) or (H_canaliculatus_M_contigs21886_1_1) or (H_canaliculatus_M_contigs28616_2_2) or (H_canaliculatus_M_contigs52302_1_1) or (H_canaliculatus_M_contigs1685_1_1) or (H_canaliculatus_M_contigs52450_1_1) or (H_canaliculatus_M_contigs38149_1_1) or (H_canaliculatus_M_contigs738_4_1) or (H_canaliculatus_M_contigs61064_1_1) or (H_canaliculatus_M_contigs3637_1_1) or (H_canaliculatus_M_contigs19870_1_1) or (H_canaliculatus_M_contigs45197_1_1) or (H_canaliculatus_M_contigs65330_1_1).
- a [protein]-N4-(N-acetyl-β-D-glucosaminyl)-L-asparagine + H2O -> N-acetyl-β-glucosaminylamine + a [protein]-L-aspartate + H+ in the cytosol. Jack-bean glycopeptidase, encoded by (H_canaliculatus_M_contigs68680_1_1) or (H_canaliculatus_M_contigs8798_1_1) or (H_canaliculatus_M_contigs5990_1_1) or (H_canaliculatus_M_contigs63104_1_1) or (H_canaliculatus_M_contigs26774_1_1 and H_canaliculatus_M_contigs46559_1_1) or (H_canaliculatus_M_contigs774_1_1 and H_canaliculatus_M_contigs68680_1_1) or (H_canaliculatus_M_contigs8798_1_1 and H_canaliculatus_M_contigs39825_1_2) or (H_canaliculatus_M_contigs26774_1_1) or (H_canaliculatus_M_contigs11250_1_1).
- a [protein]-L-aspartate + dioxygen + 2-oxoglutarate -> succinate + CO2 + a [protein]-3-hydroxy-L-aspartate in the cytosol. aspartate beta-hydroxylase, encoded by (H_canaliculatus_M_contigs7519_1_1) or (H_canaliculatus_M_contigs13884_2_1) or (H_canaliculatus_M_contigs707_2_1) or (H_canaliculatus_M_contigs20044_2_1) or (H_canaliculatus_M_contigs14434_1_1 and H_canaliculatus_M_contigs45242_1_1) or (H_canaliculatus_M_contigs26046_1_1) or (H_canaliculatus_M_contigs60060_1_1) or (H_canaliculatus_M_contigs45242_1_1) or (H_canaliculatus_M_contigs1517_1_1) or (H_canaliculatus_M_contigs291_2_1).
- caldariellaquinone + succinate -> caldariellaquinol + fumarate in the cytosol. RXN-15378, encoded by (H_canaliculatus_M_contigs4924_1_1) or (H_canaliculatus_M_contigs2056_1_1) or (H_canaliculatus_M_contigs1494_1_1) or (H_canaliculatus_M_contigs32348_1_1 and H_canaliculatus_M_contigs11116_1_1 and H_canaliculatus_M_contigs51718_1_1) or (H_canaliculatus_M_contigs63504_1_1) or (H_canaliculatus_M_contigs68533_1_1) or (H_canaliculatus_M_contigs33794_1_1) or (H_canaliculatus_M_contigs2056_1_1 and H_canaliculatus_M_contigs68533_1_1 and H_canaliculatus_M_contigs63504_1_1 and H_canaliculatus_M_contigs42719_1_1 and H_canaliculatus_M_contigs33794_1_1) or (H_canaliculatus_M_contigs4924_1_1 and H_canaliculatus_M_contigs49291_1_1) or (H_canaliculatus_M_contigs32348_1_1 and H_canaliculatus_M_contigs43380_1_1 and H_canaliculatus_M_contigs51718_1_1 and H_canaliculatus_M_contigs11116_1_1) or (H_canaliculatus_M_contigs11116_1_1) or (H_canaliculatus_M_contigs49291_1_1) or (H_canaliculatus_M_contigs43380_1_1) or (H_canaliculatus_M_contigs63504_1_1 and H_canaliculatus_M_contigs42719_1_1) or (H_canaliculatus_M_contigs53239_1_1).
- fumarate + NADH + H+ -> succinate + NAD+ in the cytosol. succinate:NAD+ oxidoreductase, encoded by (H_canaliculatus_M_contigs46646_2_1 and H_canaliculatus_M_contigs45401_1_1) or (H_canaliculatus_M_contigs19066_1_1).
- an N1-methyladenine in mRNA + dioxygen + 2-oxoglutarate <-> an adenine in mRNA + succinate + CO2 + formaldehyde in the cytosol. RXN-17810, encoded by H_canaliculatus_M_contigs52062_1_1.
- an N6-methyladenine in mRNA + 2-oxoglutarate + dioxygen <-> an adenine in mRNA + formaldehyde + succinate + CO2 in the cytosol. RXN-17811, encoded by (H_canaliculatus_M_contigs18291_1_2) or (H_canaliculatus_M_contigs18857_1_1) or (H_canaliculatus_M_contigs61778_1_1) or (H_canaliculatus_M_contigs41852_1_1) or (H_canaliculatus_M_contigs24491_1_1) or (H_canaliculatus_M_contigs18857_1_1 and H_canaliculatus_M_contigs18291_1_2) or (H_canaliculatus_M_contigs24491_1_1 and H_canaliculatus_M_contigs61778_1_1 and H_canaliculatus_M_contigs56171_1_1) or (H_canaliculatus_M_contigs18857_1_1 and H_canaliculatus_M_contigs10839_1_1 and H_canaliculatus_M_contigs18291_1_2).
- norfuraneol + formaldehyde -> 4-hydroxy-5-methyl-2-methylene-3(2H)-furanone + H2O in the cytosol. RXN-9559, no gene assigned.
- menaquinone-9 + succinate -> menaquinol-9 + fumarate in the cytosol. RXN-21393, encoded by (H_canaliculatus_M_contigs11116_1_1) or (H_canaliculatus_M_contigs2056_1_1) or (H_canaliculatus_M_contigs4924_1_1) or (H_canaliculatus_M_contigs1494_1_1) or (H_canaliculatus_M_contigs33794_1_1) or (H_canaliculatus_M_contigs68533_1_1) or (H_canaliculatus_M_contigs4924_1_1 and H_canaliculatus_M_contigs49291_1_1) or (H_canaliculatus_M_contigs2056_1_1 and H_canaliculatus_M_contigs68533_1_1 and H_canaliculatus_M_contigs63504_1_1 and H_canaliculatus_M_contigs42719_1_1 and H_canaliculatus_M_contigs33794_1_1) or (H_canaliculatus_M_contigs32348_1_1 and H_canaliculatus_M_contigs43380_1_1 and H_canaliculatus_M_contigs51718_1_1 and H_canaliculatus_M_contigs11116_1_1) or (H_canaliculatus_M_contigs32348_1_1 and H_canaliculatus_M_contigs11116_1_1 and H_canaliculatus_M_contigs51718_1_1) or (H_canaliculatus_M_contigs43380_1_1) or (H_canaliculatus_M_contigs49291_1_1) or (H_canaliculatus_M_contigs63504_1_1 and H_canaliculatus_M_contigs42719_1_1) or (H_canaliculatus_M_contigs53239_1_1) or (H_canaliculatus_M_contigs63504_1_1).
- glutathione + fumarate -> S-(2-succinyl)-glutathione in the cytosol. RXN-22643, no gene assigned.
- ubiquinone-6 + succinate -> ubiquinol-6 + fumarate in the cytosol. succinate dehydrogenase (ubiquinone-6), mitochondrial, encoded by (H_canaliculatus_M_contigs11116_1_1) or (H_canaliculatus_M_contigs2056_1_1) or (H_canaliculatus_M_contigs4924_1_1) or (H_canaliculatus_M_contigs1494_1_1) or (H_canaliculatus_M_contigs33794_1_1) or (H_canaliculatus_M_contigs32348_1_1 and H_canaliculatus_M_contigs11116_1_1 and H_canaliculatus_M_contigs51718_1_1) or (H_canaliculatus_M_contigs4924_1_1 and H_canaliculatus_M_contigs49291_1_1) or (H_canaliculatus_M_contigs43380_1_1) or (H_canaliculatus_M_contigs49291_1_1) or (H_canaliculatus_M_contigs68533_1_1) or (H_canaliculatus_M_contigs63504_1_1 and H_canaliculatus_M_contigs42719_1_1) or (H_canaliculatus_M_contigs2056_1_1 and H_canaliculatus_M_contigs68533_1_1 and H_canaliculatus_M_contigs63504_1_1 and H_canaliculatus_M_contigs42719_1_1 and H_canaliculatus_M_contigs33794_1_1) or (H_canaliculatus_M_contigs53239_1_1) or (H_canaliculatus_M_contigs63504_1_1) or (H_canaliculatus_M_contigs32348_1_1 and H_canaliculatus_M_contigs43380_1_1 and H_canaliculatus_M_contigs51718_1_1 and H_canaliculatus_M_contigs11116_1_1).
- ATP + N-acetyl-D-galactosamine -> N-acetyl-α-D-galactosamine 1-phosphate + ADP + H+ in the cytosol. ATP:N-acetyl-D-galactosamine 1-phosphotransferase, encoded by (H_canaliculatus_M_contigs42470_1_1 and H_canaliculatus_M_contigs15484_1_1) or (H_canaliculatus_M_contigs69049_1_1).
- ATP + an IκB protein <-> ADP + a phosphorylated IκB protein in the cytosol. 2.7.11.10-RXN, encoded by (H_canaliculatus_M_contigs22917_1_1 and H_canaliculatus_M_contigs36994_1_1) or (H_canaliculatus_M_contigs27336_1_1 and H_canaliculatus_M_contigs9992_1_7) or (H_canaliculatus_M_contigs429_1_1) or (H_canaliculatus_M_contigs47076_1_1 and H_canaliculatus_M_contigs69409_1_1) or (H_canaliculatus_M_contigs9992_1_7) or (H_canaliculatus_M_contigs24495_1_1) or (H_canaliculatus_M_contigs16415_1_1) or (H_canaliculatus_M_contigs59055_1_1) or (H_canaliculatus_M_contigs72103_1_1 and H_canaliculatus_M_contigs44964_1_1) or (H_canaliculatus_M_contigs30738_1_1) or (H_canaliculatus_M_contigs48563_1_1).
- a rhodopsin + ATP <-> a phosphorhodopsin + ADP in the cytosol. ATP:rhodopsin phosphotransferase, encoded by H_canaliculatus_M_contigs4630_3_1 and H_canaliculatus_M_contigs29433_1_1.
- ATP + a β-adrenergic receptor <-> ADP + a phosphorylated β-adrenergic receptor in the cytosol. ADRBK1, encoded by (H_canaliculatus_M_contigs4630_3_1 and H_canaliculatus_M_contigs29433_1_1) or (H_canaliculatus_M_contigs4630_3_1) or (H_canaliculatus_M_contigs3960_1_1).
- ATP + a G protein-coupled receptor <-> ADP + a phosphorylated G protein-coupled receptor in the cytosol. G protein-coupled receptor kinase, encoded by (H_canaliculatus_M_contigs41289_1_1 and H_canaliculatus_M_contigs6023_1_1) or (H_canaliculatus_M_contigs4630_3_1 and H_canaliculatus_M_contigs29433_1_1) or (H_canaliculatus_M_contigs4630_3_1) or (H_canaliculatus_M_contigs38677_2_1) or (H_canaliculatus_M_contigs74332_1_1) or (H_canaliculatus_M_contigs44830_1_1) or (H_canaliculatus_M_contigs396_12_1) or (H_canaliculatus_M_contigs41289_1_1).
- ATP + a [myosin light-chain] L-serine <-> H+ + a [myosin light-chain] L-serine phosphate + ADP in the cytosol. ATP:myosin-light-chain O-phosphotransferase, encoded by (H_canaliculatus_M_contigs3812_1_1) or (H_canaliculatus_M_contigs3813_1_1) or (H_canaliculatus_M_contigs7662_1_1) or (H_canaliculatus_M_contigs29352_1_1) or (H_canaliculatus_M_contigs24110_1_1) or (H_canaliculatus_M_contigs5343_1_1) or (H_canaliculatus_M_contigs31461_1_1 and H_canaliculatus_M_contigs15099_1_1 and H_canaliculatus_M_contigs2318_1_1) or (H_canaliculatus_M_contigs7179_1_1) or (H_canaliculatus_M_contigs35321_1_1) or (H_canaliculatus_M_contigs2045_1_1) or (H_canaliculatus_M_contigs6350_1_1) or (H_canaliculatus_M_contigs28806_1_1).
- a phosphorylase b + 2 ATP <-> a phosphorylase a + 2 ADP in the cytosol. ATP:phosphorylase-b phosphotransferase, encoded by (H_canaliculatus_M_contigs20165_1_2) or (H_canaliculatus_M_contigs15628_2_1) or (H_canaliculatus_M_contigs8405_1_1) or (H_canaliculatus_M_contigs47533_1_1) or (H_canaliculatus_M_contigs49239_1_1) or (H_canaliculatus_M_contigs7978_1_1).
- ATP + elongation factor 2 <-> ADP + phosphorylated elongation-factor 2 in the cytosol. ATP:[elongation factor 2] phosphotransferase, encoded by (H_canaliculatus_M_contigs6511_1_1) or (H_canaliculatus_M_contigs30107_1_1) or (H_canaliculatus_M_contigs4595_1_1) or (H_canaliculatus_M_contigs43360_2_1 and H_canaliculatus_M_contigs24857_1_1) or (H_canaliculatus_M_contigs21144_1_1) or (H_canaliculatus_M_contigs13836_2_1) or (H_canaliculatus_M_contigs16415_1_1 and H_canaliculatus_M_contigs72103_1_1 and H_canaliculatus_M_contigs44964_1_1 and H_canaliculatus_M_contigs24495_1_1) or (H_canaliculatus_M_contigs13836_1_1).
- a protein containing an (L-serine/L-threonine)-L-proline motif + ATP -> ADP + a protein containing a phosphorylated (L-serine/L-threonine)-L-proline motif + H+ in the cytosol. 2.7.11.13-RXN, encoded by (H_canaliculatus_M_contigs347_1_2) or (H_canaliculatus_M_contigs24495_1_1) or (H_canaliculatus_M_contigs8138_1_2) or (H_canaliculatus_M_contigs40701_1_1) or (H_canaliculatus_M_contigs17473_1_2) or (H_canaliculatus_M_contigs30738_1_1) or (H_canaliculatus_M_contigs3366_1_1) or (H_canaliculatus_M_contigs429_1_1) or (H_canaliculatus_M_contigs589_1_1) or (H_canaliculatus_M_contigs47076_1_1 and H_canaliculatus_M_contigs69409_1_1) or (H_canaliculatus_M_contigs33121_1_1 and H_canaliculatus_M_contigs1389_1_1) or (H_canaliculatus_M_contigs49227_1_1) or (H_canaliculatus_M_contigs32974_1_1) or (H_canaliculatus_M_contigs58397_1_1) or (H_canaliculatus_M_contigs9992_1_7) or (H_canaliculatus_M_contigs7966_2_1) or (H_canaliculatus_M_contigs62882_1_1) or (H_canaliculatus_M_contigs54902_1_1) or (H_canaliculatus_M_contigs27328_1_1 and H_canaliculatus_M_contigs32974_1_1) or (H_canaliculatus_M_contigs5291_1_2 and H_canaliculatus_M_contigs62882_1_1) or (H_canaliculatus_M_contigs74344_1_1) or (H_canaliculatus_M_contigs72237_1_1) or (H_canaliculatus_M_contigs48563_1_1) or (H_canaliculatus_M_contigs5505_1_1) or (H_canaliculatus_M_contigs12683_1_1) or (H_canaliculatus_M_contigs1389_1_1) or (H_canaliculatus_M_contigs68506_1_1) or (H_canaliculatus_M_contigs49392_1_1) or (H_canaliculatus_M_contigs3952_1_2) or (H_canaliculatus_M_contigs2867_1_1) or (H_canaliculatus_M_contigs27325_1_1) or (H_canaliculatus_M_contigs24780_1_1 and H_canaliculatus_M_contigs75700_1_1) or (H_canaliculatus_M_contigs1342_2_3) or (H_canaliculatus_M_contigs44082_1_1) or (H_canaliculatus_M_contigs6717_1_1) or (H_canaliculatus_M_contigs22917_1_1 and H_canaliculatus_M_contigs36994_1_1) or (H_canaliculatus_M_contigs27681_1_1) or (H_canaliculatus_M_contigs72103_1_1 and H_canaliculatus_M_contigs44964_1_1) or (H_canaliculatus_M_contigs15169_1_1 and H_canaliculatus_M_contigs37009_1_1 and H_canaliculatus_M_contigs58397_1_1) or (H_canaliculatus_M_contigs16415_1_1) or (H_canaliculatus_M_contigs15169_1_1 and H_canaliculatus_M_contigs37009_1_1 and H_canaliculatus_M_contigs49114_1_1 and H_canaliculatus_M_contigs58397_1_1) or (H_canaliculatus_M_contigs1248_1_1) or (H_canaliculatus_M_contigs33121_1_1 and H_canaliculatus_M_contigs12683_1_1 and H_canaliculatus_M_contigs1389_1_1 and H_canaliculatus_M_contigs68506_1_1 and H_canaliculatus_M_contigs40701_1_1 and H_canaliculatus_M_contigs57627_1_1 and H_canaliculatus_M_contigs3366_1_1) or (H_canaliculatus_M_contigs6717_1_1 and H_canaliculatus_M_contigs5505_1_1) or (H_canaliculatus_M_contigs7966_2_1 and H_canaliculatus_M_contigs17473_1_2) or (H_canaliculatus_M_contigs27336_1_1 and H_canaliculatus_M_contigs9992_1_7) or (H_canaliculatus_M_contigs7469_1_1 and H_canaliculatus_M_contigs41874_1_1) or (H_canaliculatus_M_contigs24349_1_1) or (H_canaliculatus_M_contigs31589_1_1 and H_canaliculatus_M_contigs31589_2_1 and H_canaliculatus_M_contigs43469_2_1 and H_canaliculatus_M_contigs44312_1_1) or (H_canaliculatus_M_contigs72374_1_1 and H_canaliculatus_M_contigs44082_1_1 and H_canaliculatus_M_contigs49392_1_1 and H_canaliculatus_M_contigs32146_1_1) or (H_canaliculatus_M_contigs23367_1_2) or (H_canaliculatus_M_contigs27328_1_1) or (H_canaliculatus_M_contigs63058_1_1) or (H_canaliculatus_M_contigs5291_1_2).
- ATP + a [MAP kinase kinase]-(L-serine/L-threonine) -> ADP + H+ + a [MAP kinase kinase] (L-serine/L-threonine) phosphate in the cytosol. 2.7.11.25-RXN, encoded by (H_canaliculatus_M_contigs9637_1_1) or (H_canaliculatus_M_contigs197_1_1) or (H_canaliculatus_M_contigs61219_1_1 and H_canaliculatus_M_contigs9921_1_1) or (H_canaliculatus_M_contigs33052_1_1 and H_canaliculatus_M_contigs48764_1_1) or (H_canaliculatus_M_contigs39381_1_1) or (H_canaliculatus_M_contigs19153_1_1) or (H_canaliculatus_M_contigs5572_1_1) or (H_canaliculatus_M_contigs30223_1_1) or (H_canaliculatus_M_contigs12871_1_1 and H_canaliculatus_M_contigs24454_2_1) or (H_canaliculatus_M_contigs73969_1_1) or (H_canaliculatus_M_contigs1563_3_1) or (H_canaliculatus_M_contigs22917_1_1 and H_canaliculatus_M_contigs36994_1_1) or (H_canaliculatus_M_contigs481_1_1) or (H_canaliculatus_M_contigs562_1_1) or (H_canaliculatus_M_contigs9992_1_7) or (H_canaliculatus_M_contigs72103_1_1 and H_canaliculatus_M_contigs44964_1_1) or (H_canaliculatus_M_contigs4444_1_1 and H_canaliculatus_M_contigs6014_1_1 and H_canaliculatus_M_contigs19878_1_1) or (H_canaliculatus_M_contigs2686_1_1) or (H_canaliculatus_M_contigs12898_2_1) or (H_canaliculatus_M_contigs24495_1_1) or (H_canaliculatus_M_contigs47076_1_1 and H_canaliculatus_M_contigs69409_1_1) or (H_canaliculatus_M_contigs39150_1_1) or (H_canaliculatus_M_contigs7959_1_1 and H_canaliculatus_M_contigs33615_1_1 and H_canaliculatus_M_contigs27578_1_1 and H_canaliculatus_M_contigs16379_1_1) or (H_canaliculatus_M_contigs21864_1_1) or (H_canaliculatus_M_contigs16415_1_1) or (H_canaliculatus_M_contigs12871_1_1) or (H_canaliculatus_M_contigs17591_1_1 and H_canaliculatus_M_contigs47499_1_1) or (H_canaliculatus_M_contigs27336_1_1 and H_canaliculatus_M_contigs9992_1_7) or (H_canaliculatus_M_contigs3420_1_1) or (H_canaliculatus_M_contigs33052_1_1) or (H_canaliculatus_M_contigs8556_1_1) or (H_canaliculatus_M_contigs33229_1_1) or (H_canaliculatus_M_contigs1874_1_1) or (H_canaliculatus_M_contigs22411_1_1 and H_canaliculatus_M_contigs69912_1_1 and H_canaliculatus_M_contigs22317_1_1) or (H_canaliculatus_M_contigs23469_1_3) or (H_canaliculatus_M_contigs39150_1_1 and H_canaliculatus_M_contigs35347_1_1) or (H_canaliculatus_M_contigs429_1_1) or (H_canaliculatus_M_contigs65904_1_1) or (H_canaliculatus_M_contigs72255_1_1) or (H_canaliculatus_M_contigs39150_1_1 and H_canaliculatus_M_contigs35347_1_1 and H_canaliculatus_M_contigs72255_1_1) or (H_canaliculatus_M_contigs5868_1_1) or (H_canaliculatus_M_contigs48563_1_1) or (H_canaliculatus_M_contigs24454_2_1) or (H_canaliculatus_M_contigs19878_1_1) or (H_canaliculatus_M_contigs6014_1_1) or (H_canaliculatus_M_contigs30738_1_1) or (H_canaliculatus_M_contigs1822_1_1) or (H_canaliculatus_M_contigs36807_1_1).
- ATP + a [receptor protein] Ser/Thr -> a [receptor protein] (L-serine/L-threonine) phosphate + ADP + H+ in the cytosol. 2.7.11.30-RXN, encoded by (H_canaliculatus_M_contigs48743_1_1 and H_canaliculatus_M_contigs64252_1_1) or (H_canaliculatus_M_contigs16272_4_2) or (H_canaliculatus_M_contigs22917_1_1 and H_canaliculatus_M_contigs36994_1_1) or (H_canaliculatus_M_contigs9992_1_7) or (H_canaliculatus_M_contigs47076_1_1 and H_canaliculatus_M_contigs69409_1_1) or (H_canaliculatus_M_contigs16415_1_1) or (H_canaliculatus_M_contigs72103_1_1 and H_canaliculatus_M_contigs44964_1_1) or (H_canaliculatus_M_contigs24495_1_1) or (H_canaliculatus_M_contigs27336_1_1 and H_canaliculatus_M_contigs9992_1_7) or (H_canaliculatus_M_contigs3840_3_1 and H_canaliculatus_M_contigs43422_1_1) or (H_canaliculatus_M_contigs15776_1_1) or (H_canaliculatus_M_contigs22702_1_1) or (H_canaliculatus_M_contigs429_1_1) or (H_canaliculatus_M_contigs48563_1_1) or (H_canaliculatus_M_contigs64252_1_1) or (H_canaliculatus_M_contigs30738_1_1).
- ATP + a branched-chain 2-keto acid dehydrogenase <-> ADP + a phosphorylated branched-chain 2-keto acid dehydrogenase in the cytosol. ATP:[3-methyl-2-oxobutanoate dehydrogenase (acetyl-transferring)] phosphotransferase, encoded by H_canaliculatus_M_contigs4346_1_1.